# Lipid metabolism > fatty acid biosynthesis > citrate shuttle > ATP-dependent citrate lyase heterodimer > beta chain

Organism: Chenopodium quinoa
Source: MapMan bin assignment (PLAZA 5.0)

Genes assigned to this bin (2):
- AUR62016208
- LOC110738229 (ATP-citrate synthase beta chain protein 1)

Identifier: 5.1.1.2.2
Parent bin: Lipid metabolism > fatty acid biosynthesis > citrate shuttle > ATP-dependent citrate lyase heterodimer
